Chorismate biosynthesis in Bifidobacterium choloepi

Class: Metabolic intermediate biosynthesis. Proteins placed by automatic annotation (unreviewed entries).

Sub-pathway: chorismate from D-erythrose 4-phosphate and phosphoenolpyruvate
Step 1 of 7: 3-deoxy-7-phosphoheptulonate synthase (EC 2.5.1.54). Genes: F6S87_03520 (A0A6I5MZG8), F6S87_03515 (A0A6I5MZP3)
  D-erythrose 4-phosphate + phosphoenolpyruvate + H2O = 7-phospho-2-dehydro-3-deoxy-D-arabino-heptonate + phosphate [RHEA:14717]
Step 2 of 7: 3-dehydroquinate synthase (EC 4.2.3.4); shikimate kinase (EC 2.7.1.71). Genes: aroB (F6S87_01180, A0A6I5N9T3)
  7-phospho-2-dehydro-3-deoxy-D-arabino-heptonate = 3-dehydroquinate + phosphate [RHEA:21968]
  shikimate + ATP = 3-phosphoshikimate + ADP + H(+) [RHEA:13121]
Step 3 of 7: 3-dehydroquinate dehydratase (EC 4.2.1.10). Genes: aroQ (F6S87_01175, A0A6I5N0S2)
  3-dehydroquinate = 3-dehydroshikimate + H2O [RHEA:21096]
Step 6 of 7: 3-phosphoshikimate 1-carboxyvinyltransferase (EC 2.5.1.19). Genes: aroA (F6S87_01325, A0A6I5N0W0)
  3-phosphoshikimate + phosphoenolpyruvate = 5-O-(1-carboxyvinyl)-3-phosphoshikimate + phosphate [RHEA:21256]
Step 7 of 7: chorismate synthase (EC 4.2.3.5). Genes: aroC (F6S87_01185, A0A6I5N645)
  5-O-(1-carboxyvinyl)-3-phosphoshikimate = chorismate + phosphate [RHEA:21020]
